Pyruvate metabolism in Negativibacillus massiliensis Marseille P3213
Subsystem of EMBL GEMs Negativibacillus massiliensis Marseille P3213, a genome-scale metabolic model of Negativibacillus massiliensis Marseille P3213. It holds 7 reactions and 4 genes.
The model file names no subsystems; reactions are grouped by the subsystem or pathway that their identifiers have in BiGG, VMH, KEGG or MetaCyc, so a group may be only a fragment of its pathway.

reaction | equation | compartment | EC | gene rule | PMID
Acetate kinase | Acetate + ATP <-> Acetyl phosphate + ADP | cytosol | 2.7.2.15 | BQ5375_RS00800 | -
Phosphotransacetylase | Acetyl-CoA + Phosphate <-> Acetyl phosphate + CoA | cytosol | 2.3.1.8 | - | -
Aldose reductase (acetol) | Acetol + H+ + NADPH -> (S)-Propane-1,2-diol + NADP+ | cytosol | - | - | -
D-lactate dehydrogenase | D-Lactate + NAD+ <-> H+ + NADH + Pyruvate | cytosol | 1.1.1.28 | BQ5375_RS13835 | -
Acetaldehyde dehydrogenase (acetylating) | Acetaldehyde + CoA + NAD+ <-> Acetyl-CoA + H+ + NADH | cytosol | 1.2.1.10 | adhE | -
Acetaldehyde dehydrogenase | Acetyl-CoA + 2 H+ + 2 NADH -> CoA + Ethanol + 2 NAD+ | cytosol | - | adhE | -
Alcohol dehydrogenase (ethanol) | Ethanol + NAD+ <-> Acetaldehyde + H+ + NADH | cytosol | 1.1.1.71 | adhE or BQ5375_RS13775 | -

Genes: adhE, BQ5375_RS00800, BQ5375_RS13775, BQ5375_RS13835